Organism: Selaginella moellendorffii. PlantSEED functional roles with their genes and reactions; genes were assigned by protein similarity to curated Arabidopsis enzymes.

Acetyl-coenzyme A carboxyl transferase alpha chain (EC 6.4.1.2)
  genes: 96825
  ATP + Acetyl-CoA + H2CO3 <=> ADP + Phosphate + H+ + Malonyl-CoA
Acetyl-coenzyme A carboxyl transferase beta chain (EC 6.4.1.2)
  genes: 77337
  ATP + Acetyl-CoA + H2CO3 <=> ADP + Phosphate + H+ + Malonyl-CoA
Acetyl-coenzyme A carboxyl transferase domain of homomeric ACCase (EC 6.4.1.2)
  genes: 407379, 183371
  ATP + Acetyl-CoA + H2CO3 <=> ADP + Phosphate + H+ + Malonyl-CoA
Biotin carboxyl carrier domain of homomeric Acetyl-CoA carboxylase
  genes: 407379, 183371
  ATP + Acetyl-CoA + H2CO3 <=> ADP + Phosphate + H+ + Malonyl-CoA
Biotin carboxylase domain of homomeric ACCase (EC 6.3.4.14)
  genes: 407379, 183371
  ATP + Acetyl-CoA + H2CO3 <=> ADP + Phosphate + H+ + Malonyl-CoA
Enoyl-[acyl-carrier-protein] reductase [NADH] (EC 1.3.1.9)
  genes: 148643
  NAD + Octanoyl-ACP <=> NADH + H+ + (2E)-Octenoyl-[acp]
  NADH + (2E)-Octadecenoyl-[acp] <=> NAD + Stearoyl-[acyl-carrier protein]
  NAD + Hexanoyl-ACP <=> NADH + H+ + (2E)-Hexenoyl-[acp]
  NADH + H+ + Crotonyl-ACPs <=> NAD + Butyryl-ACP
  NAD + Cis-vaccenoyl-ACPs <=> NADH + H+ + a cis-vaccen-2-enoyl-[acp]
  NAD + Myristoyl-ACPs <=> NADH + 2 H+ + (2E)-Tetradecenoyl-[acp]
  NADH + H+ + (2E)-Hexadecenoyl-[acp] <=> NAD + Palmitoyl-ACP
  NAD + Dodecanoyl-ACP <=> NADH + 2 H+ + (2E)-Dodecenoyl-[acp]
  NAD + Decanoyl-ACP <=> NADH + H+ + Trans-D2-decenoyl-ACPs
3-hydroxyacyl-[acyl-carrier-protein] dehydratase, FabZ form (EC 4.2.1.59)
  genes: 68476
  R-3-hydroxy-cis-vaccenoyl-ACPs <=> H2O + a cis-vaccen-2-enoyl-[acp]
  (R)-3-Hydroxydecanoyl-[acyl-carrier protein] <=> H2O + Trans-D2-decenoyl-ACPs
  R-3-Hydroxypalmitoyl-ACPs <=> H2O + H+ + (2E)-Hexadecenoyl-[acp]
  D-3-Hydroxydodecanoyl-[acp] <=> H2O + (2E)-Dodecenoyl-[acp]
  3-Hydroxy-octanoyl-ACPs <=> H2O + (2E)-Octenoyl-[acp]
  D-3-Hydroxyhexanoyl-[acp] <=> H2O + (2E)-Hexenoyl-[acp]
  Beta-3-hydroxybutyryl-ACPs <=> H2O + Crotonyl-ACPs
  HMA <=> H2O + (2E)-Tetradecenoyl-[acp]
  R-3-hydroxystearoyl-ACPs <=> H2O + (2E)-Octadecenoyl-[acp]
3-oxoacyl-[acyl-carrier protein] reductase (EC 1.1.1.100)
  genes: 228168
  NADP + (R)-3-Hydroxydecanoyl-[acyl-carrier protein] <=> NADPH + H+ + 3-oxodecanoyl-acp
  NADP + R-3-hydroxy-cis-vaccenoyl-ACPs <=> NADPH + H+ + 3-oxo-cis-vaccenoyl-ACPs
  NADPH + H+ + Acetoacetyl-ACP <=> NADP + Beta-3-hydroxybutyryl-ACPs
  NADP + D-3-Hydroxydodecanoyl-[acp] <=> NADPH + 3-oxododecanoyl-acp
  NADP + R-3-hydroxystearoyl-ACPs <=> NADPH + H+ + 3-Oxostearoyl-[acp]
  NADP + D-3-Hydroxyhexanoyl-[acp] <=> NADPH + 3-Oxohexanoyl-[acp]
  NADP + 3-Hydroxy-octanoyl-ACPs <=> NADPH + H+ + 3-oxooctanoyl-acp
  NADP + HMA <=> NADPH + 3-oxotetradecanoyl-acp
  NADP + R-3-Hydroxypalmitoyl-ACPs <=> NADPH + H+ + 3-oxohexadecanoyl-acp
Malonyl CoA-acyl carrier protein transacylase (EC 2.3.1.39)
  genes: 111943
  H+ + Malonyl-CoA + ACP <=> CoA + Malonyl-acyl-carrierprotein-
3-oxoacyl-[acyl-carrier-protein] synthase, KASI (EC 2.3.1.41)
  genes: 230041, 229853, 171238, 231054
  Butyryl-ACP + Malonyl-acyl-carrierprotein- <=> CO2 + 3-Oxohexanoyl-[acp] + ACP
  Octanoyl-ACP + Malonyl-acyl-carrierprotein- <=> CO2 + 3-oxodecanoyl-acp + ACP
  Malonyl-acyl-carrierprotein- + Palmitoleoyl-ACPs <=> CO2 + ACP + 3-oxo-cis-vaccenoyl-ACPs
  Dodecanoyl-ACP + Malonyl-acyl-carrierprotein- <=> CO2 + 3-oxotetradecanoyl-acp + ACP
  Malonyl-acyl-carrierprotein- + Myristoyl-ACPs <=> CO2 + 3-oxohexadecanoyl-acp + ACP
  H+ + Hexanoyl-ACP + Malonyl-acyl-carrierprotein- <=> CO2 + 3-oxooctanoyl-acp + ACP
  Decanoyl-ACP + Malonyl-acyl-carrierprotein- <=> CO2 + 3-oxododecanoyl-acp + ACP
Long-chain-fatty-acid--CoA ligase (EC 6.2.1.3)
  genes: 99821, 96881, 141243, 266643, 165130
  ATP + CoA + octanoate <=> PPi + AMP + Octanoyl-CoA
  ATP + CoA + Decanoate <=> PPi + AMP + Decanoyl-CoA
  ATP + CoA + Linoleate <=> PPi + AMP + Linoleoyl-CoA
  ATP + CoA + Palmitate <=> PPi + AMP + Palmitoyl-CoA
  ATP + CoA + Myristic acid <=> PPi + AMP + Myristoyl-CoA
  ATP + CoA + ocdca <=> PPi + AMP + strcoa
  ATP + CoA + Oleate <=> PPi + AMP + cis-octadec-9-enoyl-coa
  ATP + CoA + Nervonic acid <=> PPi + AMP + Nervonoyl-CoA
  ATP + CoA + Docosanoate <=> PPi + AMP + Behenoyl-CoA
Acyl-CoA thioesterase II (EC 3.1.2.-)
  genes: 413445, 48406, 98499, 413446
  H2O + Palmitoyl-CoA => CoA + H+ + Palmitate
  H2O + cis-octadec-9-enoyl-coa => CoA + H+ + Oleate
  H2O + strcoa => CoA + H+ + ocdca
  H2O + Lauroyl-CoA => CoA + H+ + ddca
Palmitoyl-[acyl carrier protein] thioesterase (EC 3.1.2.-)
  genes: 406992, 103466, 15558, 24354
  H2O + Palmitoyl-ACP <=> Palmitate + ACP
Oleoyl-[acyl carrier protein] thioesterase (EC 3.1.2.14)
  genes: 13356, 444039, 88332, 406992, 103466, 15558, 24354
  H2O + H+ + Oleoyl-ACPs <=> Oleate + ACP
  H2O + Cis-vaccenoyl-ACPs <=> H+ + ACP + (Z)-11-octadecenoic acid
Stearoyl-[acyl carrier protein] thioesterase (EC 3.1.2.-)
  genes: 406992, 103466, 15558, 24354
  H2O + Stearoyl-[acyl-carrier protein] <=> ocdca + ACP
3-oxoacyl-[acyl-carrier-protein] synthase, KASIII (EC 2.3.1.180)
  genes: 181394
  Acetyl-CoA + Malonyl-acyl-carrierprotein- <=> CoA + CO2 + Acetoacetyl-ACP
3-oxoacyl-[acyl-carrier-protein] synthase, KASII (EC 2.3.1.179)
  genes: 230708, 149056
  2 H+ + Malonyl-CoA + Palmitoyl-ACP <=> CoA + CO2 + 3-Oxostearoyl-[acp]

PlantSEED subsystem: Fatty acid biosynthesis (plastidial).
Class: Fatty acids
MetaCyc pathways covered: fatty acid elongation -- saturated; fatty acid biosynthesis initiation I; long-chain fatty acid activation; oleate biosynthesis I (plants); palmitate biosynthesis II (bacteria and plants); stearate biosynthesis II (bacteria and plants)